EMBL GEMs Kocuria flava HO 9041: TCA cycle
Organism: Kocuria flava HO 9041
3 reactions and 3 genes.
The model file names no subsystems; reactions are grouped by the subsystem or pathway that their identifiers have in BiGG, VMH, KEGG or MetaCyc, so a group may be only a fragment of its pathway.

reaction | equation | compartment | EC | gene rule | PMID
Pyruvate carboxylase | ATP + Bicarbonate + Pyruvate → ADP + H+ + Oxaloacetate + Phosphate | cytosol | 6.4.1.1 | WP_058858550.1 or WP_058858607.1 | -
Pyruvate dehydrogenase (dihydrolipoamide dehydrogenase) reversible | NAD+ + Dihydrolipoamide → H+ + NADH + Lipoamide | cytosol | 1.8.1.4 | WP_058858590.1 | -
Oxoglutarate dehydrogenase (lipoamide) | 2-Oxoglutarate + H+ + Lipoamide ⇌ CO2 + S Succinyldihydrolipoamide | cytosol | 1.2.4.2 | - | -

Genes: WP_058858550.1, WP_058858607.1, WP_058858590.1